Organism: Tripterygium wilfordii
Source: MapMan bin assignment (PLAZA 5.0)

Genes assigned to this bin (1):
- TWI14G0073

MapMan bin: Protein biosynthesis > organelle machinery > plastidial ribosome > plastidial ribosome-associated proteins > ribosome biogenesis factor (PAC)
Identifier: 17.7.2.3.2
Parent bin: Protein biosynthesis > organelle machinery > plastidial ribosome > plastidial ribosome-associated proteins
